Glycerophospholipid metabolism in unclassified Succinivibrionaceae (metagenomic species pangenome msp_1151)
Subsystem of Gut microbiome atlas model msp_1151, a genome-scale metabolic model of unclassified Succinivibrionaceae (metagenomic species pangenome msp_1151). It holds 6 reactions.
The model file names no subsystems; reactions are grouped by the subsystem or pathway that their identifiers have in BiGG, VMH, KEGG or MetaCyc, so a group may be only a fragment of its pathway.

1. sn-Glycerol-3-phosphate:NAD+ 2-oxidoreductase (rxn00611), EC 1.1.1.8, 1.1.1.94, 1.1.1.261
   NADH + H+ + Glycerone-phosphate => NAD + Glycerol-3-phosphate  (cytosol)

2. CDPdiacylglycerol:sn-glycerol-3-phosphate 3-phosphatidyltransferase (rxn06045), EC 2.7.8.5
   Glycerol-3-phosphate + CDP-diacylglycerol => CMP + Phosphatidylglycerophosphate  (cytosol)

3. sn-Glycero-3-phosphocholine glycerophosphohydrolase (rxn00758), EC 3.1.4.2, 3.1.4.46
   H2O + Glycerophosphocholine => Glycerol-3-phosphate + Choline  (cytosol)

4. sn-Glycero-3-phosphoethanolamine glycerophosphohydrolase (rxn01073), EC 3.1.4.2, 3.1.4.46
   H2O + Glycerophosphoethanolamine => Glycerol-3-phosphate + Aminoethanol  (cytosol)

5. CTP:phosphatidate cytidyltransferase (rxn06043), EC 2.7.7.41
   CTP + 1,2-diacyl-sn-glycerol 3-phosphate <=> PPi + CDP-diacylglycerol  (cytosol)

6. Phsophatidyl-L-serine carboxy-lyase (rxn06090), EC 4.1.1.65
   H+ + ps_BS => CO2 + Phosphatidylethanolamine  (cytosol)